DNA damage response > nucleotide excision repair (NER) > global genome nucleotide excision repair (GG-NER)
Lonicera japonica, MapMan bin assignment (PLAZA 5.0)

Identifier: 14.6.1
Parent bin: DNA damage response > nucleotide excision repair (NER)
Child terms with annotated genes: DNA damage response > nucleotide excision repair (NER) > global genome nucleotide excision repair (GG-NER) > multifunctional centrin (CEN1/2) (1); DNA damage response > nucleotide excision repair (NER) > global genome nucleotide excision repair (GG-NER) > DNA repair protein (XPC) (1); DNA damage response > nucleotide excision repair (NER) > global genome nucleotide excision repair (GG-NER) > UV-damaged DNA-binding protein (UV-DDB) heterodimer (2)

DNA damage response > nucleotide excision repair (NER) > global genome nucleotide excision repair (GG-NER) > multifunctional centrin (CEN1/2) (1):
Lj4A148G20

DNA damage response > nucleotide excision repair (NER) > global genome nucleotide excision repair (GG-NER) > DNA repair protein (XPC) (1):
Lj4C263T11

DNA damage response > nucleotide excision repair (NER) > global genome nucleotide excision repair (GG-NER) > UV-damaged DNA-binding protein (UV-DDB) heterodimer (2):
Lj2A1081T41, Lj2C325T8
